A KEGG organism pathway
Organism: Vulgatibacter incomptus (Prokaryotes > Bacteria > Myxococcota > Vulgatibacter)
Genes are placed on KEGG's reference pathway by orthology. The organism may not use every step.

## Genes
- AKJ08_1956: Preprotein translocase secY subunit [K03076]
- AKJ08_2076: Preprotein translocase subunit SecE [K03073]
- AKJ08_0853: Preprotein translocase subunit SecG [K03075]
- AKJ08_0272: Protein-export membrane protein SecD [K03072]
- AKJ08_0273: Protein-export membrane protein SecF [K03074]
- AKJ08_0271: Preprotein translocase subunit YajC [K03210]
- AKJ08_3237: Inner membrane protein translocase component YidC, long form [K03217]
- AKJ08_0662: Protein export cytoplasm protein SecA ATPase RNA helicase [K03070; EC 7.4.2.8]
- AKJ08_1646: Signal recognition particle, subunit Ffh SRP54 [K03106; EC 3.6.5.4]
- AKJ08_0334: Signal recognition particle receptor protein FtsY [K03110]
- AKJ08_0575: hypothetical protein [K03116]
- AKJ08_0650: Twin-arginine translocation protein TatA [K03116]
- AKJ08_1887: Twin-arginine translocation protein TatB [K03117]
- AKJ08_1886: Twin-arginine translocation protein TatC [K03118]
- AKJ08_1414: Signal peptidase I [K03100; EC 3.4.21.89]
- AKJ08_1415: Signal peptidase I [K03100; EC 3.4.21.89]
- AKJ08_0335: Lipoprotein signal peptidase [K03101; EC 3.4.23.36]
- AKJ08_3213: Lipoprotein signal peptidase [K03101; EC 3.4.23.36]

Name of this pathway: Protein export - Vulgatibacter incomptus
KEGG pathway vin03060
Class: Genetic Information Processing > Folding, sorting and degradation

The protein export is the active transport of proteins from the cytoplasm to the exterior of the cell, or to the periplasmic compartment in Gram-negative bacteria. The sec dependent pathway is the general protein export system that transports newly synthesized proteins into or across the cell membrane. The translocation channel is formed from a conserved trimeric membrane protein complex, called the Sec61/SecY complex. The twin-arginine translocation (Tat) pathway is another protein transport system that transports folded proteins in bacteria, archaea, and chloroplasts. Many Tat systems comprise three functionally different membrane proteins, TatA, TatB, and TatC, but TatA and TatE seem to have overlapping functions, with TatA having by far the more important role.
